Organism: Oryza sativa Japonica Group
Source: MapMan bin assignment (MapMan store resource 541)

Genes assigned to this bin (3):
- LOC4336848 (uncharacterized LOC4336848)
- LOC4326095 (uncharacterized LOC4326095)
- LOC4337409 (uncharacterized LOC4337409)

MapMan bin: RNA processing > RNA homeostasis > Exosome complex > associated co-factor activities > SUPERKILLER (SKI) regulation complex > associated EXO9 interaction GTPase (SKI7)
Identifier: 16.4.2.2.6.4
Parent bin: RNA processing > RNA homeostasis > Exosome complex > associated co-factor activities > SUPERKILLER (SKI) regulation complex
